L-leucine biosynthesis in Salicibibacter cibi

Class: Amino-acid biosynthesis. Proteins placed by automatic annotation (unreviewed entries).

Sub-pathway: L-leucine from 3-methyl-2-oxobutanoate
Step 1 of 4: 2-isopropylmalate synthase (EC 2.3.3.13). Genes: leuA (HUG20_14390, A0A7T6ZEJ2)
  3-methyl-2-oxobutanoate + acetyl-CoA + H2O = (2S)-2-isopropylmalate + CoA + H(+) [RHEA:21524]
Step 2 of 4: 3-isopropylmalate dehydratase (EC 4.2.1.33). Genes: leuC (HUG20_14380, A0A7T6ZCG4), leuD (HUG20_14375, A0A7T6ZCQ2)
  (2R,3S)-3-isopropylmalate = (2S)-2-isopropylmalate [RHEA:32287]
Step 3 of 4: 3-isopropylmalate dehydrogenase (EC 1.1.1.85). Genes: leuB (HUG20_14385, A0A7T6ZCH1)
  (2R,3S)-3-isopropylmalate + NAD(+) = 4-methyl-2-oxopentanoate + CO2 + NADH [RHEA:32271]
Step 4 of 4: branched-chain-amino-acid transaminase (EC 2.6.1.42). Genes: ilvE (HUG20_14410, A0A7T6ZCT0)
  L-isoleucine + 2-oxoglutarate = (S)-3-methyl-2-oxopentanoate + L-glutamate [RHEA:24801]
  L-valine + 2-oxoglutarate = 3-methyl-2-oxobutanoate + L-glutamate [RHEA:24813]
  L-leucine + 2-oxoglutarate = 4-methyl-2-oxopentanoate + L-glutamate [RHEA:18321]
Step 4 of 4: branched-chain-amino-acid transaminase (EC 2.6.1.42). Genes: HUG20_17110 (A0A7T6ZDV0)
  L-valine + 2-oxoglutarate = 3-methyl-2-oxobutanoate + L-glutamate [RHEA:24813]
  L-leucine + 2-oxoglutarate = 4-methyl-2-oxopentanoate + L-glutamate [RHEA:18321]
  L-isoleucine + 2-oxoglutarate = (S)-3-methyl-2-oxopentanoate + L-glutamate [RHEA:24801]
